UDP-α-D-glucose biosynthesis I

Organism: Zea mays Tzi8
Source: MaizeGDB_E2P2_Tzi8 E2P2 pathway table (computationally predicted pathway/genome database)

Identifier: PWY-7343
Synonyms: UDP-D-glucose biosynthesis
Pathway class: UDP-sugar Biosynthesis
Part of: sucrose biosynthesis I (from photosynthesis)
Evidence in the reference record: experimental

Summary (from the reference record of this pathway):
D-glucose is an extremely abundant monosaccharide that is used as an energy source in most organisms, from bacteria to humans. In humans D-glucose is the key source of energy, through aerobic respiration, but other organisms can also metabolize glucose by anaerobic respiration and fermentation. D-Glucose is also used as a precursor for the synthesis of several important substances, such as cellulose and chitin. Many organisms store glucose as an energy and carbon reserve in the form of polymers such as starch and glycogen. In addition, D-glucose is often added onto certain proteins and lipids through glycosylation, which is often critical for their functioning. The form of D-glucose used in biosynthesis is the activated sugar-nucleotide form, and usually the UDP-derived form UDP-α-D-glucose. This common activated form of glucose participates in a variety of enzymatic reactions in the cell, including the synthesis of many polysaccharaides (such as glycogen, starch, laminarin and cellulose), disaccharides (such as sucrose and α,α-trehalose) and a very large number of β-glucosides. It is also the starting molecule for the synthesis of many modified sugars that participate in the synthesis of surface polysaccharides such as the O-antigens of Gram-negative bacteria and the S-layer of Gram-positive bacteria (see superpathway of UDP-glucose-derived O-antigen building blocks biosynthesis). UDP-α-D-glucose can be converted by the enzyme EC 5.1.3.2, UDP-glucose 4-epimerase into UDP-α-D-galactose, which is a precursor for many polysaccharides on its own. It has been suggested that UDP-D-glucose can also act as an extracellular signaling molecule [PMID 12695547].

Reaction steps:
1. D-glucopyranose 6-phosphate <=> α-D-glucopyranose 1-phosphate (EC 5.4.2.2; PHOSPHOGLUCMUT-RXN)
   enzyme: phosphoglucomutase (alpha-D-glucose-1,6-bisphosphate-dependent), encoded by Zm00042ab056530, Zm00042ab165020, Zm00042ab225730, Zm00042ab287270, Zm00042ab287320, Zm00042ab287330, Zm00042ab287400, Zm00042ab320550, Zm00042ab323890, Zm00042ab458760
2. α-D-glucopyranose 1-phosphate + UTP + H+ <=> UDP-α-D-glucose + diphosphate (EC 2.7.7.64, 2.7.7.9; GLUC1PURIDYLTRANS-RXN)
   enzyme: UTP-monosaccharide-1-phosphate uridylyltransferase, encoded by Zm00042ab236340, Zm00042ab285500

Genes (12): Zm00042ab056530, Zm00042ab165020, Zm00042ab225730, Zm00042ab287270, Zm00042ab287320, Zm00042ab287330, Zm00042ab287400, Zm00042ab320550, Zm00042ab323890, Zm00042ab458760, Zm00042ab236340, Zm00042ab285500
